Thiamine diphosphate biosynthesis in Catenisphaera adipataccumulans

Class: Cofactor biosynthesis. Proteins placed by automatic annotation (unreviewed entries).

Sub-pathway: 4-methyl-5-(2-phosphoethyl)-thiazole from 5-(2-hydroxyethyl)-4-methylthiazole
Step 1 of 1: hydroxyethylthiazole kinase (EC 2.7.1.50). Genes: thiM (HNQ47_000104, A0A7W8CVJ8)
  5-(2-hydroxyethyl)-4-methylthiazole + ATP = 4-methyl-5-(2-phosphooxyethyl)-thiazole + ADP + H(+) [RHEA:24212]

Sub-pathway: thiamine phosphate from 4-amino-2-methyl-5-diphosphomethylpyrimidine and 4-methyl-5-(2-phosphoethyl)-thiazole
Step 1 of 1: thiamine phosphate synthase (EC 2.5.1.3). Genes: thiE (HNQ47_000103, A0A7W8CV06)
  2-(2-carboxy-4-methylthiazol-5-yl)ethyl phosphate + 4-amino-2-methyl-5-(diphosphooxymethyl)pyrimidine + 2 H(+) = thiamine phosphate + CO2 + diphosphate [RHEA:47848]
  2-[(2R,5Z)-2-carboxy-4-methylthiazol-5(2H)-ylidene]ethyl phosphate + 4-amino-2-methyl-5-(diphosphooxymethyl)pyrimidine + 2 H(+) = thiamine phosphate + CO2 + diphosphate [RHEA:47844]
  4-methyl-5-(2-phosphooxyethyl)-thiazole + 4-amino-2-methyl-5-(diphosphooxymethyl)pyrimidine + H(+) = thiamine phosphate + diphosphate [RHEA:22328]

Not placed at a step:
Member: tRNA uracil 4-sulfurtransferase (EC 2.8.1.4). Genes: thiI (HNQ47_001791, A0A7W8CY38)
  [ThiI sulfur-carrier protein]-S-sulfanyl-L-cysteine + a uridine in tRNA + 2 reduced [2Fe-2S]-[ferredoxin] + ATP + H(+) = [ThiI sulfur-carrier protein]-L-cysteine + a 4-thiouridine in tRNA + 2 oxidized [2Fe-2S]-[ferredoxin] + AMP + diphosphate [RHEA:24176]
  [ThiS sulfur-carrier protein]-C-terminal Gly-Gly-AMP + S-sulfanyl-L-cysteinyl-[cysteine desulfurase] + AH2 = [ThiS sulfur-carrier protein]-C-terminal-Gly-aminoethanethioate + L-cysteinyl-[cysteine desulfurase] + A + AMP + 2 H(+) [RHEA:43340]
